Bacterial chemotaxis - Cyanothece sp. PCC 7425
KEGG pathway cyn02030
Organism: Cyanothece sp. PCC 7425 (Prokaryotes > Bacteria > Cyanobacteriota > Cyanothece)
Projected from a reference pathway through KEGG orthologs, so not all of it need apply to this organism.
Class: Cellular Processes > Cell motility

[Genes]
Cyan7425_3746: CheW protein [K03408]
Cyan7425_3119: CheB methylesterase [K03412; EC 3.1.1.61, 3.5.1.44]
Cyan7425_3120: CheB methylesterase [K03412; EC 3.1.1.61, 3.5.1.44]
Cyan7425_3121: MCP methyltransferase, CheR-type with PAS/PAC sensor [K00575; EC 2.1.1.80]
